thiosulfate disproportionation IV (rhodanese)

Organism: Saccharum spontaneum
Source: WildsugarcaneCyc enzyme list, placed on PMN pathways by enzyme name (computationally predicted pathway/genome database)

Identifier: PWY-5350
Pathway class: Thiosulfate Disproportionation
Evidence in the reference record: experimental

Summary (from the reference record of this pathway):
Cyanide may be produced in plants during a number of biochemical processes including cyanogenic glucoside degradation and ethylene biosynthesis I (plants) (rev in ). Cyanide is quite toxic and plants need mechanisms to protect themselves from this compound. β-cyanoalanine synthases appear to play a primary role in cyanide detoxification in plants (shown in the cyanide degradation pathway), however, other mechansims, such as the thiosulfanate disproportionation depicted in this pathway, may also be part of the cyanide detoxification process. Although the majority of cyanide may be actively metabolised by plants, cyanide may also contribute to the regulation of several plant processes such as ethylene biosynthesis, nitrate assimiliation, and seed germination. Arabidopsis plants have been shown to have thiosulfate sulfurtransferase activity that increases during the 5th and 6th week of the plant growth period [PMID 17408957]. Several sulfurtransferase enzymes have been shown to accept thiosulfate as a substrate in vitro, including ST1 (3-mercaptopyruvate sulfurtransferase), ST2 (3-mercaptopyruvate sulfurtransferase), and ST16 (sulfurtransferase), however, based on their low activity with this substrate, these are not good candidates for participating in this pathway in vivo [PMID 12482606, 10951223]. However, STR18 shows a high degree of activity in vitro [PMID 12482606] and its expression levels are only detectable in 5 and 6 week-old plants, closely matching the rise in thiosulfate sulfurtransferase activity observed in mature plants [PMID 17408957].

Reactions in order:
1. thiosulfate + hydrogen cyanide => 2 H+ + sulfite + thiocyanate (EC 2.8.1.1; THIOSULFATE-SULFURTRANSFERASE-RXN; location: periplasm (sensu Gram-negative Bacteria), cytosol)
   enzyme: thiosulfate sulfurtransferase, encoded by SSPON.04G0017580-2C, SSPON.04G0034050-1C, SSPON.04G0034910-1C, SSPON.04G0017550-4D, SSPON.05G0013570-1A, SSPON.05G0013570-1P, SSPON.02G0030830-1A, SSPON.05G0013570-3D, SSPON.08G0001060-1A, SSPON.02G0030830-2B, SSPON.02G0045020-1B, SSPON.08G0001060-2B, SSPON.08G0001060-3C, SSPON.08G0024790-1C, SSPON.08G0024790-1P, SSPON.08G0024790-2D, SSPON.08G0027790-1D, SSPON.02G0030830-3C, SSPON.04G0017560-1A, SSPON.04G0017580-1A, SSPON.04G0021130-1A, SSPON.04G0017550-2B, SSPON.04G0021130-2B, SSPON.02G0030830-4D

Genes (24): SSPON.04G0017580-2C, SSPON.04G0034050-1C, SSPON.04G0034910-1C, SSPON.04G0017550-4D, SSPON.05G0013570-1A, SSPON.05G0013570-1P, SSPON.02G0030830-1A, SSPON.05G0013570-3D, SSPON.08G0001060-1A, SSPON.02G0030830-2B, SSPON.02G0045020-1B, SSPON.08G0001060-2B, SSPON.08G0001060-3C, SSPON.08G0024790-1C, SSPON.08G0024790-1P, SSPON.08G0024790-2D, SSPON.08G0027790-1D, SSPON.02G0030830-3C, SSPON.04G0017560-1A, SSPON.04G0017580-1A, SSPON.04G0021130-1A, SSPON.04G0017550-2B, SSPON.04G0021130-2B, SSPON.02G0030830-4D
